A KEGG organism pathway
Organism: Chionomys nivalis (European snow vole) (Eukaryotes > Animals > Mammals > Rodents)
Derived from the reference map by orthology, which does not show that the pathway is active here.
Only part of this genome's gene assignments is listed here.

Genes:
- Dag1 (130872928): dystroglycan 1 [K06265]
- Tfrc (130871452): transferrin receptor [K06503]
- Lamp1 (130862704): lysosomal-associated membrane protein 1/2 [K06528]
- Lamp2 (130867390): lysosomal-associated membrane protein 1/2 [K06528]
- Myh14 (130868940): myosin heavy chain 9/10/11/14 [K10352]
- Myh11 (130876931): myosin heavy chain 9/10/11/14 [K10352]
- Myh10 (130877878): myosin heavy chain 9/10/11/14 [K10352]
- Myh9 (130888358): myosin heavy chain 9/10/11/14 [K10352]
- Pcdh11x (130868171): protocadherin delta 1 [K16498]
- Pcdh7 (130875461): protocadherin delta 1 [K16498]
- Pcdh9 (130884655): protocadherin delta 1 [K16498]
- Pcdh20 (130885338): protocadherin delta 1 [K16498]
- Pcdh1 (130886646): protocadherin delta 1 [K16498]

The pathway described above: Virion - Lassa virus and SFTS virus - Chionomys nivalis (European snow vole)
KEGG pathway cnl03273
Class: Genetic Information Processing > Information processing in viruses
